Vitamin B6 metabolism - Ralstonia mannitolilytica
KEGG pathway rmn00750
Organism: Ralstonia mannitolilytica (Prokaryotes > Bacteria > Betaproteobacteria > Ralstonia)
Projected from a reference pathway through KEGG orthologs, so not all of it need apply to this organism.
Only part of this genome's gene assignments is listed here.
Class: Metabolism > Metabolism of cofactors and vitamins

[Pyridoxal phosphate biosynthesis, erythrose-4P => pyridoxal-P (module M00124, partly present)]
1. D-Erythrose 4-phosphate <=> 4-Phospho-D-erythronate. Reaction R01825.
2. 4-Phospho-D-erythronate <=> 2-Oxo-3-hydroxy-4-phosphobutanoate. Reaction R04210.
3. 2-Oxo-3-hydroxy-4-phosphobutanoate <=> O-Phospho-4-hydroxy-L-threonine. O-Phospho-4-hydroxy-L-threonine + 2-Oxoglutarate <=> 2-Oxo-3-hydroxy-4-phosphobutanoate + L-Glutamate (R05085, EC 2.6.1.52). Catalysed by phosphoserine aminotransferase: TK49_08785.
4. O-Phospho-4-hydroxy-L-threonine => 2-Amino-3-oxo-4-phosphonooxybutyrate. O-Phospho-4-hydroxy-L-threonine + NAD+ <=> 2-Amino-3-oxo-4-phosphonooxybutyrate + NADH + H+ (R05681, EC 1.1.1.262). Catalysed by 4-hydroxythreonine-4-phosphate dehydrogenase: pdxA (TK49_05665).
5. 2-Amino-3-oxo-4-phosphonooxybutyrate => 3-Amino-2-oxopropyl phosphate. 2-Amino-3-oxo-4-phosphonooxybutyrate <=> 3-Amino-2-oxopropyl phosphate + CO2 (R07406, EC 1.1.1.262). Catalysed by 4-hydroxythreonine-4-phosphate dehydrogenase: pdxA.
6. 3-Amino-2-oxopropyl phosphate => Pyridoxine phosphate. 3-Amino-2-oxopropyl phosphate + 1-Deoxy-D-xylulose 5-phosphate <=> Pyridoxine phosphate + Orthophosphate + 2 H2O (R05838, EC 2.6.99.2). Catalysed by pyridoxine 5-phosphate synthase: TK49_09560.
7. Pyridoxine phosphate => Pyridoxal phosphate. Pyridoxine phosphate + Oxygen <=> Hydrogen peroxide + Pyridoxal phosphate (R00278, EC 1.4.3.5). Catalysed by pyridoxamine 5'-phosphate oxidase: TK49_08520.

[Further reactions]
  O-Phospho-4-hydroxy-L-threonine => 4-Hydroxy-L-threonine. O-Phospho-4-hydroxy-L-threonine + H2O <=> 4-Hydroxy-L-threonine + Orthophosphate (R05086, EC 4.2.3.1). Catalysed by threonine synthase: TK49_10790.
  Pyridoxine <=> Pyridoxal. Pyridoxine + Oxygen <=> Pyridoxal + Hydrogen peroxide (R01711, EC 1.4.3.5). Catalysed by pyridoxamine 5'-phosphate oxidase: TK49_08520.
  Pyridoxamine phosphate => Pyridoxal phosphate. Pyridoxamine phosphate + H2O + Oxygen <=> Pyridoxal phosphate + Ammonia + Hydrogen peroxide (R00277, EC 1.4.3.5). Catalysed by pyridoxamine 5'-phosphate oxidase: TK49_08520.
  Pyridoxamine <=> Pyridoxal. Pyridoxamine + H2O + Oxygen <=> Pyridoxal + Ammonia + Hydrogen peroxide (R01710, EC 1.4.3.5). Catalysed by pyridoxamine 5'-phosphate oxidase: TK49_08520.
